MapMan bin: Nutrient uptake > nitrogen assimilation > ammonium assimilation > glutamine synthetase activities
Species: Brassica rapa
Database: MapMan bin assignment (PLAZA 5.0)
Identifier: 25.1.4.1
Parent bin: Nutrient uptake > nitrogen assimilation > ammonium assimilation
Child terms with annotated genes: Nutrient uptake > nitrogen assimilation > ammonium assimilation > glutamine synthetase activities > cytosolic glutamine synthetase (GLN1) (8); Nutrient uptake > nitrogen assimilation > ammonium assimilation > glutamine synthetase activities > plastidial glutamine synthetase (GLN2) (2)

Nutrient uptake > nitrogen assimilation > ammonium assimilation > glutamine synthetase activities > cytosolic glutamine synthetase (GLN1) (8):
BraA01t03720Z, BraA02t05333Z, BraA02t06413Z, BraA03t13200Z, BraA04t16740Z, BraA05t22030Z, BraA06t23649Z, BraA10t44325Z

Nutrient uptake > nitrogen assimilation > ammonium assimilation > glutamine synthetase activities > plastidial glutamine synthetase (GLN2) (2):
- BraA04t16642Z
- BraA08t32977Z
